Organism: Cucumis sativus L.
Source: MapMan bin assignment (PLAZA 5.0)

Genes assigned to this bin (1):
- CsaV3_4G026330

MapMan bin: Nucleotide metabolism > purines > GMP biosynthesis > AMP deaminase activities > membrane-associated AMP deaminase (FAC1)
Identifier: 6.1.2.1.1
Parent bin: Nucleotide metabolism > purines > GMP biosynthesis > AMP deaminase activities
